Myo-inositol biosynthesis in Drosophila erecta

Class: Polyol metabolism. Proteins placed by automatic annotation (unreviewed entries).

Sub-pathway: myo-inositol from D-glucose 6-phosphate
Step 1 of 2: inositol-3-phosphate synthase (EC 5.5.1.4). Genes: Dere\GG10748 (Dere_GG10748, B3N9Z1)
  D-glucose 6-phosphate = 1D-myo-inositol 3-phosphate [RHEA:10716]
Step 2 of 2: inositol-phosphate phosphatase (EC 3.1.3.25). Genes: Dere\GG15937 (Dere_GG15937, B3NDP6), Dere\GG15938 (Dere_GG15938, B3NDP7), Dere\GG15939 (Dere_GG15939, B3NDP8), Dere\GG13252 (Dere_GG13252, B3NIX4)
  a myo-inositol phosphate + H2O = myo-inositol + phosphate [RHEA:24056]
Step 2 of 2: inositol-phosphate phosphatase (EC 3.1.3.25); D-galactose 1-phosphate phosphatase (EC 3.1.3.94). Genes: Dere\GG13251 (Dere_GG13251, B3NIX5)
  a myo-inositol phosphate + H2O = myo-inositol + phosphate [RHEA:24056]
  alpha-D-galactose 1-phosphate + H2O = D-galactose + phosphate [RHEA:29315]
